Vitamin B6 metabolism - Butyricimonas virosa
KEGG pathway bvir00750
Organism: Butyricimonas virosa (Prokaryotes > Bacteria > Bacteroidota > Butyricimonas)
The steps and any description are KEGG's general ones. This genome's genes are matched to them by orthology.
Class: Metabolism > Metabolism of cofactors and vitamins

Reactions
  2-Oxo-3-hydroxy-4-phosphobutanoate <=> O-Phospho-4-hydroxy-L-threonine. O-Phospho-4-hydroxy-L-threonine + 2-Oxoglutarate <=> 2-Oxo-3-hydroxy-4-phosphobutanoate + L-Glutamate (R05085, EC 2.6.1.52). Catalysed by phosphoserine aminotransferase: serC (I6J59_17910).
  D-Ribose 5-phosphate + D-Glyceraldehyde 3-phosphate + L-Glutamine => Pyridoxal phosphate. D-Ribose 5-phosphate + D-Glyceraldehyde 3-phosphate + L-Glutamine <=> Pyridoxal phosphate + L-Glutamate + 3 H2O + Orthophosphate (R10089, EC 4.3.3.6). Catalysed by pyridoxal 5'-phosphate synthase pdxS subunit: pdxS (I6J59_08535); pyridoxal 5'-phosphate synthase pdxT subunit: pdxT (I6J59_08540).
  Pyridoxal => Pyridoxal phosphate. ATP + Pyridoxal <=> ADP + Pyridoxal phosphate (R00174, EC 2.7.1.35). Catalysed by pyridoxine kinase: I6J59_18340.
  Pyridoxine => Pyridoxine phosphate. ATP + Pyridoxine <=> ADP + Pyridoxine phosphate (R01909, EC 2.7.1.35). Catalysed by pyridoxine kinase: I6J59_18340.
  Pyridoxamine => Pyridoxamine phosphate. ATP + Pyridoxamine <=> ADP + Pyridoxamine phosphate (R02493, EC 2.7.1.35). Catalysed by pyridoxine kinase: I6J59_18340.

Compounds on the reference map, across all species
Pyridoxal phosphate; L-Glutamine; D-Ribose 5-phosphate; D-Glyceraldehyde 3-phosphate; Succinate semialdehyde; Pyridoxal; Glycolaldehyde; D-Erythrose 4-phosphate; Pyridoxine; Pyridoxamine; Pyridoxine phosphate; Pyridoxamine phosphate; 4-Pyridoxate; 4-Pyridoxolactone; 2-(Acetamidomethylene)succinate; 3-Hydroxy-2-methylpyridine-5-carboxylate; 4-Phospho-D-erythronate; 2-(Hydroxymethyl)-4-oxobutanoate; 3-Hydroxy-2-methylpyridine-4,5-dicarboxylate; 2-(Hydroxymethyl)-3-(acetamidomethylene)succinate; 3-Hydroxy-4-hydroxymethyl-2-methylpyridine-5-carboxylate; 2-Methyl-3-hydroxy-5-formylpyridine-4-carboxylate; Isopyridoxal; 5-Pyridoxolactone; 2-Oxo-3-hydroxy-4-phosphobutanoate; O-Phospho-4-hydroxy-L-threonine; 4-Hydroxy-L-threonine; 2-Amino-3-oxo-4-phosphonooxybutyrate; 3-Amino-2-oxopropyl phosphate

Modules complete in this genome
  Pyridoxal phosphate biosynthesis, R5P + glyceraldehyde-3P + glutamine => pyridoxal-P (M00916)

Related pathways
  Glycolysis / Gluconeogenesis; Pentose phosphate pathway; Glyoxylate and dicarboxylate metabolism; Butanoate metabolism; Thiamine metabolism
